Cytoskeleton organisation > microfilament network > myosin microfilament-based motor protein activities > class XI myosin
Brassica rapa, MapMan bin assignment (PLAZA 5.0)

Identifier: 20.2.4.1
Parent bin: Cytoskeleton organisation > microfilament network > myosin microfilament-based motor protein activities

Genes assigned to this bin (20):
- BraA01t00480Z
- BraA01t00866Z
- BraA02t05574Z
- BraA03t10320Z
- BraA03t11058Z
- BraA03t11125Z
- BraA03t15226Z
- BraA04t15996Z
- BraA05t20168Z
- BraA06t23774Z
- BraA06t27631Z
- BraA07t27834Z
- BraA07t30046Z
- BraA08t35410Z
- BraA08t35587Z
- BraA09t36922Z
- BraA09t37563Z
- BraA09t37670Z
- BraA09t41403Z
- BraA09t42136Z
